Organism: Lichenibacterium minor. Proteins placed by automatic annotation (unreviewed entries).

Sub-pathway: thiamine phosphate from 4-amino-2-methyl-5-diphosphomethylpyrimidine and 4-methyl-5-(2-phosphoethyl)-thiazole
Step 1 of 1: thiamine phosphate synthase (EC 2.5.1.3). Genes: thiE (D3273_12060, A0A4Q2U5Z9)
  4-methyl-5-(2-phosphooxyethyl)-thiazole + 4-amino-2-methyl-5-(diphosphooxymethyl)pyrimidine + H(+) = thiamine phosphate + diphosphate [RHEA:22328]
  2-[(2R,5Z)-2-carboxy-4-methylthiazol-5(2H)-ylidene]ethyl phosphate + 4-amino-2-methyl-5-(diphosphooxymethyl)pyrimidine + 2 H(+) = thiamine phosphate + CO2 + diphosphate [RHEA:47844]
  2-(2-carboxy-4-methylthiazol-5-yl)ethyl phosphate + 4-amino-2-methyl-5-(diphosphooxymethyl)pyrimidine + 2 H(+) = thiamine phosphate + CO2 + diphosphate [RHEA:47848]

Sub-pathway: thiamine diphosphate from thiamine phosphate
Step 1 of 1: thiamine-phosphate kinase (EC 2.7.4.16). Genes: thiL (D3273_12125, A0A4Q2U4Y6)
  thiamine phosphate + ATP = thiamine diphosphate + ADP [RHEA:15913]

Not placed at a step:
Member: phosphomethylpyrimidine synthase (EC 4.1.99.17). Genes: thiC (D3273_20270, A0A4V1RU70)
  5-amino-1-(5-phospho-beta-D-ribosyl)imidazole + S-adenosyl-L-methionine = 4-amino-2-methyl-5-(phosphooxymethyl)pyrimidine + CO + 5'-deoxyadenosine + formate + L-methionine + 3 H(+) [RHEA:24840]
Member: thiazole synthase (EC 2.8.1.10). Genes: thiG (D3273_18500, A0A4Q2U6A6)
  [ThiS sulfur-carrier protein]-C-terminal-Gly-aminoethanethioate + 2-iminoacetate + 1-deoxy-D-xylulose 5-phosphate = [ThiS sulfur-carrier protein]-C-terminal Gly-Gly + 2-[(2R,5Z)-2-carboxy-4-methylthiazol-5(2H)-ylidene]ethyl phosphate + 2 H2O + H(+) [RHEA:26297]
Other members. Genes: thiO (D3273_18510, A0A4Q2U214), thiD (D3273_04750, A0A4Q2U8T3)

Pathway: thiamine diphosphate biosynthesis (cofactor biosynthesis) in Lichenibacterium minor.
